Fatty acid biosynthesis in Indolivaga alginatilytica

Class: Lipid metabolism. Proteins placed by automatic annotation (unreviewed entries).

Member: beta-ketoacyl-[acyl-carrier-protein] synthase III (EC 2.3.1.180). Genes: fabH (CLV62_11274, A0A2V3PND8)
  malonyl-[ACP] + acetyl-CoA + H(+) = 3-oxobutanoyl-[ACP] + CO2 + CoA [RHEA:12080]
Member: 3-oxoacyl-[acyl-carrier-protein] reductase (EC 1.1.1.100). Genes: CLV62_11199 (A0A2V3PQV2)
  a (3R)-hydroxyacyl-[ACP] + NADP(+) = a 3-oxoacyl-[ACP] + NADPH + H(+) [RHEA:17397]
Member: beta-ketoacyl-[acyl-carrier-protein] synthase I (EC 2.3.1.41); beta-ketoacyl-[acyl-carrier-protein] synthase II (EC 2.3.1.179). Genes: CLV62_10333 (A0A2V3PTY3)
  a fatty acyl-[ACP] + malonyl-[ACP] + H(+) = a 3-oxoacyl-[ACP] + holo-[ACP] + CO2 [RHEA:22836]
  (9Z)-hexadecenoyl-[ACP] + malonyl-[ACP] + H(+) = 3-oxo-(11Z)-octadecenoyl-[ACP] + holo-[ACP] + CO2 [RHEA:55040]
Other members. Genes: acpP (CLV62_10334, A0A2V3PYW5)
